EMBL GEMs Thermocrinis minervae DSM 19557: Valine, leucine, and isoleucine metabolism
Organism: Thermocrinis minervae DSM 19557
15 reactions and 10 genes.
The model file names no subsystems; reactions are grouped by the subsystem or pathway that their identifiers have in BiGG, VMH, KEGG or MetaCyc, so a group may be only a fragment of its pathway.

1. 2-aceto-2-hydroxybutanoate synthase, EC 2.2.1.6
   2-Oxobutanoate + H+ + Pyruvate -> (S)-2-Aceto-2-hydroxybutanoate + CO2  (cytosol)
   Genes: WP_079654256.1 and WP_079654257.1

2. Ketol-acid reductoisomerase (2-Acetolactate), EC 1.1.1.86
   (S)-2-Aceto-2-hydroxybutanoate + H+ + NADPH <-> (R)-2,3-Dihydroxy-3-methylpentanoate + NADP+  (cytosol)
   Genes: WP_079653911.1

3. Dihydroxy-acid dehydratase (2,3-dihydroxy-3-methylpentanoate), EC 4.2.1.9
   (R)-2,3-Dihydroxy-3-methylpentanoate -> (S)-3-Methyl-2-oxopentanoate + H2O  (cytosol)
   Genes: WP_079654224.1

4. Isoleucine transaminase, EC 2.6.1.42
   2-Oxoglutarate + L-Isoleucine <-> (S)-3-Methyl-2-oxopentanoate + L-Glutamate  (cytosol)
   Genes: WP_079653412.1

5. Leucine transaminase, EC 2.6.1.67
   2-Oxoglutarate + L-Leucine <-> 4-Methyl-2-oxopentanoate + L-Glutamate  (cytosol)
   Genes: WP_079653412.1

6. Leucine transaminase (irreversible), EC 2.6.1.67
   4-Methyl-2-oxopentanoate + L-Glutamate -> 2-Oxoglutarate + L-Leucine  (cytosol)
   Genes: WP_079653412.1

7. Valine transaminase, EC 2.6.1.6
   2-Oxoglutarate + L-Valine <-> 3-Methyl-2-oxobutanoate + L-Glutamate  (cytosol)
   Genes: WP_079653412.1

8. 2-isopropylmalate synthase, EC 2.3.3.13
   3-Methyl-2-oxobutanoate + Acetyl-CoA + H2O -> 3-Carboxy-3-hydroxy-4-methylpentanoate + CoA + H+  (cytosol)
   Genes: WP_079654091.1 or WP_079654378.1

9. 2-isopropylmalate hydratase, EC 4.2.1.33
   2-Isopropylmaleate + H2O <-> 3-Carboxy-3-hydroxy-4-methylpentanoate  (cytosol)
   Genes: WP_079653983.1 and WP_079654241.1

10. Acetolactate synthase, EC 2.2.1.6
   H+ + 2 Pyruvate -> (S)-2-Acetolactate + CO2  (cytosol)
   Genes: WP_079654256.1 and WP_079654257.1

11. Ketol-acid reductoisomerase (2,3-dihydroxy-3-methylbutanoate), EC 1.1.1.86
   (R)-2,3-Dihydroxy-3-methylbutanoate + NADP+ <-> (S)-2-Acetolactate + H+ + NADPH  (cytosol)
   Genes: WP_079653911.1

12. Dihydroxy-acid dehydratase (2,3-dihydroxy-3-methylbutanoate), EC 4.2.1.9
   (R)-2,3-Dihydroxy-3-methylbutanoate -> 3-Methyl-2-oxobutanoate + H2O  (cytosol)
   Genes: WP_079654224.1

13. 3-isopropylmalate dehydrogenase, EC 1.1.1.85
   3-Carboxy-2-hydroxy-4-methylpentanoate + NAD+ -> 3-Carboxy-4-methyl-2-oxopentanoate + H+ + NADH  (cytosol)
   Genes: WP_079653456.1

14. 2-Oxo-4-methyl-3-carboxypentanoate decarboxylation, EC 1.1.1.85
   3-Carboxy-4-methyl-2-oxopentanoate + H+ -> 4-Methyl-2-oxopentanoate + CO2  (cytosol)
   Genes: none (spontaneous)

15. 3-isopropylmalate dehydratase, EC 4.2.1.33
   3-Carboxy-2-hydroxy-4-methylpentanoate <-> 2-Isopropylmaleate + H2O  (cytosol)
   Genes: WP_079653983.1 and WP_079654241.1